Fatty acid oxidation in Weissella viridescens DSM 20410
Subsystem of AGORA2 Weissella viridescens DSM 20410, a genome-scale metabolic model of Weissella viridescens DSM 20410, version 2.01. It holds 8 reactions and 4 genes.

- Acetyl-CoA + Butanoyl-CoA <-> 3-Oxohexanoyl-CoA + Coenzyme A in the cytosol. acetyl-CoA C-acyltransferase (butanoyl-CoA) (r) (EC 2.3.1.16), encoded by IV50_RS01310 or IV50_RS01310. MetaNetX MNXR343.
- Acetyl-CoA + Hexanoyl-CoA (n-C6:0CoA) <-> 3-Oxooctanoyl-CoA + Coenzyme A in the cytosol. acetyl-CoA C-acyltransferase (hexanoyl-CoA) (r) (EC 2.3.1.16), encoded by IV50_RS01310. MetaNetX MNXR344.
- Acetyl-CoA + Octanoyl-CoA (n-C8:0CoA) <-> 3-Oxodecanoyl-CoA + Coenzyme A in the cytosol. acetyl-CoA C-acyltransferase (octanoyl-CoA) (r) (EC 2.3.1.16), encoded by IV50_RS01310. MetaNetX MNXR345.
- Acetyl-CoA + Decanoyl-CoA (n-C10:0CoA) <-> 3-Oxododecanoyl-CoA + Coenzyme A in the cytosol. acetyl-CoA C-acyltransferase (decanoyl-CoA) (r) (EC 2.3.1.16), encoded by IV50_RS01310. MetaNetX MNXR346.
- Acetyl-CoA + Dodecanoyl-CoA (n-C12:0CoA) <-> 3-Oxotetradecanoyl-CoA + Coenzyme A in the cytosol. acetyl-CoA C-acyltransferase (dodecanoyl-CoA) (r) (EC 2.3.1.16), encoded by IV50_RS01310. MetaNetX MNXR347.
- Acetyl-CoA + Tetradecanoyl-CoA (n-C14:0CoA) <-> 3-oxopalmitoyl-CoA(4-) + Coenzyme A in the cytosol. acetyl-CoA C-acyltransferase (tetradecanoyl-CoA) (r) (EC 2.3.1.16), encoded by IV50_RS01310. MetaNetX MNXR348.
- acyl carrier protein + Acetyl-CoA <-> Acetyl-ACP + Coenzyme A in the cytosol. Acetyl Coenzyme A Acp Transacylase (EC 2.3.1.38), encoded by IV50_RS05505 and IV50_RS05530. MetaNetX MNXR35617.
- acyl carrier protein + Malonyl-CoA <-> Coenzyme A + Malonyl-[acyl-carrier protein] in the cytosol. Malonyl Coenzyme A-Acp Transacylase (EC 2.3.1.85), encoded by IV50_RS05520. MetaNetX MNXR35619.

Genes: IV50_RS01310, IV50_RS05505, IV50_RS05530, IV50_RS05520